AGORA2 Gordonibacter pamelaeae ERR2221387: Cell wall biosynthesis
Organism: Gordonibacter pamelaeae ERR2221387
38 reactions and 26 genes.
Reactions are grouped by the subsystem they have in other AGORA2 strains.

reaction | equation | compartment | EC | gene rule | PMID
CDPGLYCGPT: CDP-glycerol polyglycerophosphate glycerophosphotransferase | N-Acetyl-beta-D-mannosaminyl-1,4-N-acetyl-D- glucosaminyldiphosphoundecaprenol + 45 CDPglycerol <-> 45 CMP + 45 H+ + Prenol-45n teichoic acid | cytoplasm | - | - | -
ALAPGPL: D-alanine-polyphosphoribitol ligase | 45 D-alanine + 45 ATP + Prenol-45n teichoic acid -> 45 AMP + 45 H2O + 45 Diphosphate + Prenol-45n teichoic acid-alanine substituted | cytoplasm | - | ERR2221387.contigs.RAST.CDS.1298 and ERR2221387.contigs.RAST.CDS.1299 and ERR2221387.contigs.RAST.CDS.1300 and ERR2221387.contigs.RAST.CDS.1297 | -
TECAAE: Teichoic acid D-alanine substituted export | Peptidoglycan polymer (n-1 subunits) + Prenol-45n teichoic acid-alanine substituted <-> glycerol teichoic acid (n=45), linked, D-ala substituted + Undecaprenyl phosphate | cytoplasm | - | (ERR2221387.contigs.RAST.CDS.2486 or ERR2221387.contigs.RAST.CDS.233) and unknown gene | -
ACGAMT: UDP-N-acetylglucosamine:undecaprenylphosphate N-acetylglucosamine -1-phosphate transferase | UDP-N-acetyl-alpha-D-glucosamine(2-) + Undecaprenyl phosphate -> UMP + Undecaprenyl diphospho N-acetyl-glucosamine | cytoplasm | 2.7.8.33 | - | -
TECA4S: Minor teichoic acid synthesis (n=30) | H2O + 30 UDP-N-acetyl-D-galactosamine(2-) + 30 UDPglucose <-> minor teichoic acid (acetylgalactosamine glucose phosphate, n=30) + 30 UDP + 30 UMP | cytoplasm | - | - | -
TEICH45: teichuronic acid n=45 unlinked GalNAc-GlcA repeated | 45 UDP-N-acetyl-D-galactosamine(2-) + 45 UDP-D-glucuronate <-> 45 H+ + teichuronic acid (GlcA + GalNac, 45 repeating unit) + 45 UDP + 45 UMP | cytoplasm | - | unknown genes and ERR2221387.contigs.RAST.CDS.2255 and unknown genes | -
PAPPT2: phospho-N-acetylmuramoyl-pentapeptide-transferase (gamma-glutamate) | UDP-N-acetylmuramoyl-L-alanyl-gamma-D-glutamyl-L-lysyl-D-alanyl-D-alanine + Undecaprenyl phosphate -> Undecaprenyl-diphospho-N-acetylmuramoyl-L-alanyl-gamma-D-glutamyl-L-lysyl-D-alanyl-D-alanine + UMP | cytoplasm | 2.7.8.13 | ERR2221387.contigs.RAST.CDS.3486 | -
UAGPT2: UDP-N-acetylglucosamine-N-acetylmuramyl-(pentapeptide)pyrophosphoryl-undecaprenol N-acetylglucosamine transferase | Undecaprenyl-diphospho-N-acetylmuramoyl-L-alanyl-gamma-D-glutamyl-L-lysyl-D-alanyl-D-alanine + UDP-N-acetyl-alpha-D-glucosamine(2-) -> H+ + Undecaprenyl-diphospho-N-acetylmuramoyl-(N-acetylglucosamine)-L-alanyl-gamma-D-glutamyl-L-lysyl-D-alanyl-D-alanine + UDP | cytoplasm | 2.4.1.227 | ERR2221387.contigs.RAST.CDS.3489 | -
GLNSP2: glutamine synthetase (uaaGgla) | ATP + Ammonium + Undecaprenyl-diphospho-N-acetylmuramoyl-(N-acetylglucosamine)-L-alanyl-gamma-D-glutamyl-L-lysyl-D-alanyl-D-alanine -> ADP + H+ + phosphate + Undecaprenyl-diphospho-N-acetylmuramoyl-(N-acetylglucosamine)-L-alanyl-D-isoglutaminyl-L-lysyl-D-alanyl-D-alanine | cytoplasm | 6.3.1.2 | ERR2221387.contigs.RAST.CDS.1083 | -
PAPPT3: phospho-N-acetylmuramoyl-pentapeptide-transferase (meso-2,6-diaminopimelate) | Undecaprenyl phosphate + UDP-N-acetylmuramoyl-L-alanyl-D-glutamyl-meso-2,6-diaminopimeloyl-D-alanyl-D-alanine -> Undecaprenyl-diphospho-N-acetylmuramoyl-L-alanyl-D-glutamyl-meso-2,6-diaminopimeloyl-D-alanyl-D-alanine + UMP | cytoplasm | 2.7.8.13 | ERR2221387.contigs.RAST.CDS.3486 | -
UAGPT3: UDP-N-acetylglucosamine-N-acetylmuramyl-(pentapeptide)pyrophosphoryl-undecaprenol N-acetylglucosamine transferase | UDP-N-acetyl-alpha-D-glucosamine(2-) + Undecaprenyl-diphospho-N-acetylmuramoyl-L-alanyl-D-glutamyl-meso-2,6-diaminopimeloyl-D-alanyl-D-alanine -> H+ + Undecaprenyl-diphospho-N-acetylmuramoyl-(N-acetylglucosamine)-L-ala-D-glu-meso-2,6-diaminopimeloyl-D-ala-D-ala + UDP | cytoplasm | 2.4.1.227 | ERR2221387.contigs.RAST.CDS.3489 | -
GLNSP3: glutamine synthetase (uaagmda) | ATP + Ammonium + Undecaprenyl-diphospho-N-acetylmuramoyl-(N-acetylglucosamine)-L-ala-D-glu-meso-2,6-diaminopimeloyl-D-ala-D-ala -> ADP + H+ + phosphate + Undecaprenyl-diphospho-N-acetylmuramoyl-(N-acetylglucosamine)-L-alanyl-D-glutaminyl-meso-2,6-diaminopimeloyl-D-alanyl-D-alanine | cytoplasm | 6.3.1.2 | ERR2221387.contigs.RAST.CDS.1083 | -
PEPGLY: Peptidoglycan subunit synthesis | Peptidoglycan polymer (n-1 subunits) + H+ + Undecaprenyl-diphospho-N-acetylmuramoyl-(N-acetylglucosamine)-L-ala-D-glu-meso-2,6-diaminopimeloyl-D-ala-D-ala -> Peptidoglycan polymer (n subunits) + CO2 + Undecaprenyl diphosphate | cytoplasm | - | ERR2221387.contigs.RAST.CDS.95 or ERR2221387.contigs.RAST.CDS.93 or ERR2221387.contigs.RAST.CDS.2692 | -
UDCPDP: undecaprenyl-diphosphatase | H2O + Undecaprenyl diphosphate -> H+ + phosphate + Undecaprenyl phosphate | cytoplasm | 3.6.1.27 | ERR2221387.contigs.RAST.CDS.1583 | -
TECAGE: Teichoic acid glucose substituted export | Peptidoglycan polymer (n-1 subunits) + Prenol-45n teichoic acid-glucose substituted <-> glycerol teichoic acid (n=45), linked, glucose substituted + Undecaprenyl phosphate | cytoplasm | - | (ERR2221387.contigs.RAST.CDS.2486 or ERR2221387.contigs.RAST.CDS.233) and unknown gene | -
TECAUE: Teichoic acid unsubstituted export | Peptidoglycan polymer (n-1 subunits) + Prenol-45n teichoic acid <-> glycerol teichoic acid (n=45), linked, unsubstituted + Undecaprenyl phosphate | cytoplasm | - | (ERR2221387.contigs.RAST.CDS.2486 or ERR2221387.contigs.RAST.CDS.233) and unknown gene | -
PGPGT: Polyglycerol-phosphate alpha-glucosyltransferase | Prenol-45n teichoic acid + 45 UDPglucose <-> 45 H+ + Prenol-45n teichoic acid-glucose substituted + 45 UDP | cytoplasm | - | - | -
G1PACT: glucosamine-1-phosphate N-acetyltransferase | Acetyl-CoA + D-Glucosamine 1-phosphate -> N-Acetyl-D-glucosamine 1-phosphate + CoA + H+ | cytoplasm | 2.3.1.157 | ERR2221387.contigs.RAST.CDS.2341 and ERR2221387.contigs.RAST.CDS.2341 | -
GLNSP1: glutamine synthetase (uaaAgld) | ATP + Ammonium + Undecaprenyl-diphospho-N-acetylmuramoyl-(N-acetylglucosamine)-L-alanyl-D-glutamyl-L-lysyl-D-alanyl-D-alanine -> ADP + H+ + phosphate + Undecaprenyl-diphospho-N-acetylmuramoyl-(N-acetylglucosamine)-L-alanyl-D-glutaminyl-L-lysyl-D-alanyl-D-alanine | cytoplasm | 6.3.1.2 | ERR2221387.contigs.RAST.CDS.1083 | -
HDG3PACT: Hexadecanoyl(palmitoyl)-glycerol-3-phosphate O-acyltransferase | Glycerol 3-phosphate + fa6coa,Iso-C16:0 CoA Isohexadecanoyl-CoA <-> 1-hexadecanoyl-sn-glycerol 3-phosphate + CoA | cytoplasm | - | ERR2221387.contigs.RAST.CDS.1217 and ERR2221387.contigs.RAST.CDS.1180 | -
PGAMT: phosphoglucosamine mutase | D-Glucosamine 1-phosphate <-> D-Glucosamine 6-phosphate | cytoplasm | 5.4.2.10 | ERR2221387.contigs.RAST.CDS.631 or ERR2221387.contigs.RAST.CDS.1473 | -
SGAT: Stearoyl-glycerol-3-phosphate O-acyltransferase | Glycerol 3-phosphate + Stearoyl-CoA (n-C18:0CoA) -> 1-octadecanoyl-sn-glycerol 3-phosphate + CoA | cytoplasm | - | ERR2221387.contigs.RAST.CDS.1217 and ERR2221387.contigs.RAST.CDS.1180 | -
TDG3PACT: Tetradecanoyl-CoA(myristoyl)-glycerol-3-phosphate O-acyltransferase | Glycerol 3-phosphate + Tetradecanoyl-CoA (n-C14:0CoA) <-> 1-tetradecanoyl-sn-glycerol 3-phosphate + CoA | cytoplasm | - | ERR2221387.contigs.RAST.CDS.1180 and ERR2221387.contigs.RAST.CDS.1217 | -
TECA3S140: Myristoyl-lipoteichoic acid synthesis n=24 unlinked D-alanine substituted | 24 D-alanine + 24 ATP + Myristoyllipoteichoic acid (n=24), linked, unsubstituted -> 24 AMP + 24 H2O + Myristoyllipoteichoic acid (n=24), linked, D-alanine substituted + 24 Diphosphate | cytoplasm | - | ERR2221387.contigs.RAST.CDS.1300 | -
TECA3S160: Palmitoyl-lipoteichoic acid synthesis n=24 unlinked D-alanine substituted | 24 D-alanine + 24 ATP + Palmitoyllipoteichoic acid (n=24), linked, unsubstituted -> 24 AMP + 24 H2O + Palmitoyllipoteichoic acid (n=24), linked, D-alanine substituted + 24 Diphosphate | cytoplasm | - | ERR2221387.contigs.RAST.CDS.1300 | -
TECA3S180: Stearoyl-lipoteichoic acid synthesis n=24 unlinked D-alanine substituted | 24 D-alanine + 24 ATP + Stearoyllipoteichoic acid (n=24), linked, unsubstituted -> 24 AMP + 24 H2O + 24 Diphosphate + Stearoyllipoteichoic acid (n=24), linked, D-alanine substituted | cytoplasm | - | ERR2221387.contigs.RAST.CDS.1300 | -
TECA3SAI15: Anteisopentadecanoyl-lipoteichoic acid synthesis n=24 unlinked D-alanine substituted | Anteisopentadecanoyllipoteichoic acid (n=24), linked, unsubstituted + 24 D-alanine + 24 ATP -> Anteisopentadecanoyllipoteichoic acid (n=24), linked, D-alanine substituted + 24 AMP + 24 H2O + 24 Diphosphate | cytoplasm | - | ERR2221387.contigs.RAST.CDS.1300 | -
TECA3SAI17: Anteisoheptadecanoyl-lipoteichoic acid synthesis n=24 unlinked D-alanine substituted | Anteisoheptadecanoyllipoteichoic acid (n=24), linked, unsubstituted + 24 D-alanine + 24 ATP -> Anteisoheptadecanoyllipoteichoic acid (n=24), linked, D-alanine substituted + 24 AMP + 24 H2O + 24 Diphosphate | cytoplasm | - | ERR2221387.contigs.RAST.CDS.1300 | -
TECA3SI14: Isotetradecanoyl-lipoteichoic acid synthesis n=24 unlinked D-alanine substituted | 24 D-alanine + 24 ATP + Isotetradecanoyllipoteichoic acid (n=24), linked, unsubstituted -> 24 AMP + 24 H2O + Isotetradecanoyllipoteichoic acid (n=24), linked, D-alanine substituted + 24 Diphosphate | cytoplasm | - | ERR2221387.contigs.RAST.CDS.1300 | -
TECA3SI15: Isopentadecanoyl-lipoteichoic acid synthesis n=24 unlinked D-alanine substituted | 24 D-alanine + 24 ATP + Isopentadecanoyllipoteichoic acid (n=24), linked, unsubstituted -> 24 AMP + 24 H2O + Isopentadecanoyllipoteichoic acid (n=24), linked, D-alanine substituted + 24 Diphosphate | cytoplasm | - | ERR2221387.contigs.RAST.CDS.1300 | -
TECA3SI16: Isohexadecanoyl-lipoteichoic acid synthesis n=24 unlinked D-alanine substituted | 24 D-alanine + 24 ATP + Isohexadecanoyllipoteichoic acid (n=24), linked, unsubstituted -> 24 AMP + 24 H2O + Isohexadecanoyllipoteichoic acid (n=24), linked, D-alanine substituted + 24 Diphosphate | cytoplasm | - | ERR2221387.contigs.RAST.CDS.1300 | -
TECA3SI17: Isoheptadecanoyl-lipoteichoic acid synthesis n=24 unlinked D-alanine substituted | 24 D-alanine + 24 ATP + Isoheptadecanoyllipoteichoic acid (n=24), linked, unsubstituted -> 24 AMP + 24 H2O + Isoheptadecanoyllipoteichoic acid (n=24), linked, D-alanine substituted + 24 Diphosphate | cytoplasm | - | ERR2221387.contigs.RAST.CDS.1300 | -
UAPGR: UDP-N-acetylenolpyruvoylglucosamine reductase | H+ + NADPH + UDP-N-acetyl-3-O-(1-carboxyvinyl)-D-glucosamine -> NADP+ + UDP-N-acetylmuramate | cytoplasm | 1.1.1.158 | ERR2221387.contigs.RAST.CDS.109 or ERR2221387.contigs.RAST.CDS.3491 or ERR2221387.contigs.RAST.CDS.1344 | -
UAMAS: UDP-N-acetylmuramoyl-L-alanine synthetase | L-alanine + ATP + UDP-N-acetylmuramate -> ADP + H+ + phosphate + UDP-N-acetylmuramoyl-L-alanine | cytoplasm | 6.3.2.8 | ERR2221387.contigs.RAST.CDS.3490 | -
UAMAGS: UDP-N-acetylmuramoyl-L-alanyl-D-glutamate synthetase | ATP + D-Glutamate + UDP-N-acetylmuramoyl-L-alanine -> ADP + H+ + phosphate + UDP-N-acetylmuramoyl-L-alanyl-D-glutamate | cytoplasm | 6.3.2.9 | ERR2221387.contigs.RAST.CDS.3487 | -
UAAGDS: UDP-N-acetylmuramoyl-L-alanyl-D-glutamyl-meso-2,6-diaminopimelate synthetase | meso-2,6-Diaminoheptanedioate + ATP + UDP-N-acetylmuramoyl-L-alanyl-D-glutamate -> ADP + H+ + phosphate + UDP-N-acetylmuramoyl-L-alanyl-D-gamma-glutamyl-meso-2,6-diaminopimelate | cytoplasm | 6.3.2.13 | ERR2221387.contigs.RAST.CDS.3484 | -
UGMDDS: UDP-N-acetylmuramoyl-L-alanyl-D-glutamyl-meso-2,6-diaminopimeloyl-D-alanyl-D-alanine synthetase | D-Alanyl-D-alanine + ATP + UDP-N-acetylmuramoyl-L-alanyl-D-gamma-glutamyl-meso-2,6-diaminopimelate -> ADP + H+ + phosphate + UDP-N-acetylmuramoyl-L-alanyl-D-glutamyl-meso-2,6-diaminopimeloyl-D-alanyl-D-alanine | cytoplasm | 6.3.2.15 | - | -
UDCPDPS: Undecaprenyl diphosphate synthase | Farnesyl diphosphate + 8 Isopentenyl diphosphate -> 8 Diphosphate + Undecaprenyl diphosphate | cytoplasm | 2.5.1.31 | ERR2221387.contigs.RAST.CDS.2663 | -